FMN biosynthesis in Lihuaxuella thermophila

Class: Cofactor biosynthesis. Proteins placed by automatic annotation (unreviewed entries).

Sub-pathway: FMN from riboflavin (ATP route)
Step 1 of 1: riboflavin kinase (EC 2.7.1.26); FAD synthase (EC 2.7.7.2). Genes: SAMN05444955_111116 (A0A1H8GKF1)
  riboflavin + ATP = FMN + ADP + H(+) [RHEA:14357]
  FMN + ATP + H(+) = FAD + diphosphate [RHEA:17237]
